Glutathione biosynthesis in Starkeya nomas

Class: Sulfur metabolism. Proteins placed by automatic annotation (unreviewed entries).

Sub-pathway: glutathione from L-cysteine and L-glutamate
Step 2 of 2: glutathione synthase (EC 6.3.2.3). Genes: gshB (STARVERO_03829, A0A5S9PZ31)
  gamma-L-glutamyl-L-cysteine + glycine + ATP = glutathione + ADP + phosphate + H(+) [RHEA:13557]
